Malonyl-CoA biosynthesis in Brevibacillus gelatini

Class: Lipid metabolism. Proteins placed by automatic annotation (unreviewed entries).

Sub-pathway: malonyl-CoA from acetyl-CoA
Step 1 of 1: biotin carboxylase (EC 6.3.4.14). Genes: accC (EDM57_07345, A0A3M8B5D8), accC (EDM57_06085, A0A3M8B6Q8)
  N(6)-biotinyl-L-lysyl-[protein] + hydrogencarbonate + ATP = N(6)-carboxybiotinyl-L-lysyl-[protein] + ADP + phosphate + H(+) [RHEA:13501]
Step 1 of 1: acetyl-CoA carboxytransferase (EC 2.1.3.15). Genes: accA (EDM57_10885, A0A3M8B039), accD (EDM57_10880, A0A3M8B0N3)
  N(6)-carboxybiotinyl-L-lysyl-[protein] + acetyl-CoA = N(6)-biotinyl-L-lysyl-[protein] + malonyl-CoA [RHEA:54728]
